Glycine biosynthesis in Azonexus hydrophilus

Class: Amino-acid biosynthesis. Proteins placed by automatic annotation (unreviewed entries).

Sub-pathway: glycine from L-serine
Step 1 of 1: glycine hydroxymethyltransferase (EC 2.1.2.1). Genes: glyA (BJN45_11550, A0A1R1I299)
  (6R)-5,10-methylene-5,6,7,8-tetrahydrofolate + glycine + H2O = (6S)-5,6,7,8-tetrahydrofolate + L-serine [RHEA:15481]
